AGORA2 Citrobacter sp 30 2, a genome-scale metabolic model of Citrobacter sp 30 2: subsystems with one or two reactions

- 4-nitrophenyl phosphate(2-) + H2O -> H+ + phosphate + 4-Hydroxynitrobenzene, p-Nitrophenol in the cytosol. 4-Nitrophenyl phosphate phosphohydrolase (EC 3.1.3.1, 3.1.3.2, 3.1.3.41), encoded by 469595.3.peg.1024.
Subsystem: Aminobenzoate degradation

- 4-Aminobutanal + H2O + NAD+ -> 4-Aminobutanoate + 2 H+ + NADH in the cytosol. Aminobutyraldehyde Dehydrogenase (EC 1.2.1.-, 1.2.1.19, 1.2.1.3), encoded by 469595.3.peg.2010 or 469595.3.peg.2261.
- L-aspartate + H+ -> beta-alanine + CO2 in the cytosol. Aspartate 1-Decarboxylase (EC 4.1.1.11, 4.1.1.15), encoded by 469595.3.3449.peg.
Subsystem: Beta-alanine metabolism

- 2-Carboxy-2,5-dihydro-5-oxofuran-2-acetate + H+ -> 5-Oxo-4,5-dihydrofuran-2-acetate + CO2 in the cytosol. 4-carboxymuconolactone decarboxylase (EC 4.1.1.44), encoded by 469595.3.peg.2337 or 469595.3.peg.3984.
- 2-Carboxy-2,5-dihydro-5-oxofuran-2-acetate <-> 3-Carboxy-cis,cis-muconate + H+ in the cytosol. 2-Carboxy-2,5-dihydro-5-oxofuran-2-acetate lyase (decyclizing) (EC 5.5.1.2), encoded by 469595.3.peg.1451.
Subsystem: Benzoate degradation

- H2O + Isochorismate -> 2,3-Dihydro-2,3-dihydroxybenzoate + Pyruvate in the cytosol. isochorismatase (EC 3.3.2.1), encoded by 469595.3.peg.1251 or 469595.3.peg.2573 or 469595.3.peg.4091.
- 2,3-Dihydro-2,3-dihydroxybenzoate + NAD+ <-> 2,3-Dihydroxybenzoate + H+ + NADH in the cytosol. 2,3-dihydro-2,3-dihydroxybenzoate dehydrogenase (EC 1.3.1.28), encoded by 469595.3.peg.1252.
Subsystem: Biosynthesis of siderophore group nonribosomal peptides

- Dimethylallyl diphosphate + Isopentenyl diphosphate -> Geranyl diphosphate + Diphosphate in the cytosol. Dimethylallyltranstransferase (EC 2.5.1.1), no gene assigned.
- Geranyl diphosphate + Isopentenyl diphosphate -> Farnesyl diphosphate + Diphosphate in the cytosol. Geranyltranstransferase (EC 2.5.1.10), no gene assigned.
Subsystem: Cholesterol metabolism

- dTTP + D-Glucose 1-phosphate + H+ -> dTDP-glucose(2-) + Diphosphate in the cytosol. Glucose-1-Phosphate Thymidylyltransferase (EC 2.7.7.24), encoded by 469595.3.peg.481.
- dTDP-glucose(2-) -> dTDP-4-dehydro-6-deoxy-alpha-D-glucose(2-) + H2O in the cytosol. DTDPglucose 4, 6-Dehydratase (EC 4.2.1.46), encoded by 469595.3.peg.482.
Subsystem: Nucleotide sugar metabolism

- H2O + Lactulose -> D-Fructose + D-Galactose in the cytosol. B-galactosidase (Lactulose), encoded by 469595.3.982_12.peg.
Subsystem: Heparan sulfate degradation

- L-Glutamyl-tRNA(Glu) + H+ + NADPH -> L-Glutamate 1-semialdehyde + NADP+ + tRNA (Glu) in the cytosol. glutamyl-tRNA reductase (EC 1.2.1.70), encoded by 469595.3.peg.169.
- ATP + L-glutamate + tRNA (Glu) -> AMP + L-Glutamyl-tRNA(Glu) + Diphosphate in the cytosol. Glutamyl-tRNA synthetase (EC 6.1.1.17), encoded by 469595.3.peg.790.
Subsystem: tRNA Charging

- CO2 + H2O <-> H+ + Bicarbonate in the cytosol. Carboxylic Acid Dissociation (EC 4.2.1.1), encoded by 469595.3.peg.2474 or 469595.3.peg.3059 or 469595.3.peg.3444.
Subsystem: Miscellaneous

- Isopentenyl diphosphate <-> Dimethylallyl diphosphate in the cytosol. Isopentenyl-Diphosphate D-Isomerase (EC 5.3.3.2), encoded by 469595.3.peg.2711.
Subsystem: Squalene and cholesterol synthesis

- H2O + Diphosphate -> H+ + 2 phosphate in the cytosol. Inorganic Diphosphatase (EC 3.6.1.1), encoded by 469595.3.peg.2212 or 469595.3.peg.2284 or 469595.3.peg.3159 or 469595.3.peg.4285.
Subsystem: Oxidative phosphorylation

- ATP + Lipoate <-> lipoyl-AMP(1-) + Diphosphate in the cytosol. RE1944 (EC 2.3.1.65), encoded by 469595.3.peg.3294 and 469595.3.peg.3295.
Subsystem: Lipoate metabolism

- ATP + H2O + Selenide -> AMP + phosphate + Selenophosphate in the cytosol. Selenophosphate Synthase (EC 2.7.9.3), encoded by 469595.3.peg.1894.
Subsystem: Selenoamino acid metabolism

- Naphthyl-2-methyl-succinic acid + Succinyl-CoA <-> Naphthyl-2-methyl-succinyl-CoA + Succinate in the cytosol. Acetyl-CoA:acetoacetyl-CoA transferase, alpha subunit (EC 2.8.3.8) (EC 2.8.3.-), encoded by 469595.3.peg.1964.
Subsystem: Naphthalene degradation